Pathway: Monobactam biosynthesis - Agrobacterium sp. 33MFTa1.1
KEGG pathway agt00261
Organism: Agrobacterium sp. 33MFTa1.1 (Prokaryotes > Bacteria > Alphaproteobacteria > Agrobacterium)
Genes are placed on KEGG's reference pathway by orthology. The organism may not use every step.
Class: Metabolism > Biosynthesis of other secondary metabolites

Monobactams are beta-lactam antibiotics containing a monocyclic beta-lactam nucleus, which is structurally different from penicillin and cephalosporin core structures with another fused ring. This diagram shows biosynthesis of nocardicin A, a naturally occurring monobactam, via the pentapeptide formed by condensation of L-4-hydroxyphenylglycine (L-pHPG), L-arginine and L-serine. Other naturally occurring monobactams are also shown but the biosynthetic pathway is not yet fully characterized. Sulfazecin and other 3-aminomonobactamic acid derivatives are derived from serine or threonine, and tabtoxinine-beta-lactam is a phytotoxin. Aztreonam, a synthetic monobactam originally isolated as SQ 26,180 from Chromobacterium violaceum, is the first clinically used monobactam.

[Reactions]
* L-Aspartate => 4-Phospho-L-aspartate. ATP + L-Aspartate <=> ADP + 4-Phospho-L-aspartate (R00480, EC 2.7.2.4). Catalysed by aspartate kinase: EYD00_20145.
* Sulfate => Adenylyl sulfate. ATP + Sulfate <=> Diphosphate + Adenylyl sulfate (R00529, EC 2.7.7.4). Catalysed by sulfate adenylyltransferase subunit 1: cysN (EYD00_02330); sulfate adenylyltransferase subunit 2: cysD (EYD00_02335).
* Pyruvate + L-Aspartate 4-semialdehyde => (2S,4S)-4-Hydroxy-2,3,4,5-tetrahydrodipicolinate. L-Aspartate 4-semialdehyde + Pyruvate <=> (2S,4S)-4-Hydroxy-2,3,4,5-tetrahydrodipicolinate + H2O (R10147, EC 4.3.3.7). Catalysed by 4-hydroxy-tetrahydrodipicolinate synthase: EYD00_20460, EYD00_22775, EYD00_02790, EYD00_03435, EYD00_10570, EYD00_18910.
* (2S,4S)-4-Hydroxy-2,3,4,5-tetrahydrodipicolinate => 2,3,4,5-Tetrahydrodipicolinate. 2,3,4,5-Tetrahydrodipicolinate + NAD+ + H2O <=> (2S,4S)-4-Hydroxy-2,3,4,5-tetrahydrodipicolinate + NADH + H+ (R04198, EC 1.17.1.8). Catalysed by 4-hydroxy-tetrahydrodipicolinate reductase: EYD00_13155.
* (2S,4S)-4-Hydroxy-2,3,4,5-tetrahydrodipicolinate => 2,3,4,5-Tetrahydrodipicolinate. 2,3,4,5-Tetrahydrodipicolinate + NADP+ + H2O <=> (2S,4S)-4-Hydroxy-2,3,4,5-tetrahydrodipicolinate + NADPH + H+ (R04199, EC 1.17.1.8). Catalysed by 4-hydroxy-tetrahydrodipicolinate reductase: EYD00_13155.

[Other genes on the map]
* EYD00_10510: aspartate-semialdehyde dehydrogenase [K00133; EC 1.2.1.11]

[Compounds on the reference map, across all species]
S-Adenosyl-L-methionine; Pyruvate; L-Aspartate; Sulfate; L-Arginine; L-Serine; L-Tyrosine; L-Threonine; Adenylyl sulfate; L-Aspartate 4-semialdehyde; Isonocardicin A; 3-(4-Hydroxyphenyl)pyruvate; Nocardicin E; Nocardicin A; 4-Phospho-L-aspartate; (S)-4-Hydroxymandelate; 4-Hydroxyphenylglyoxylate; 2,3,4,5-Tetrahydrodipicolinate; N-Acetyl-L-2-amino-6-oxopimelate; L-4-Hydroxyphenylglycine; SQ 26180; Nocardicin C; Isonocardicin C; Nocardicin G; (2S,4S)-4-Hydroxy-2,3,4,5-tetrahydrodipicolinate; C20911; C20912; C20913; C20914; C20915; C20916; Tabtoxin; Tabtoxinine-beta-lactam; Isotabtoxin; Tabtoxinine-delta-lactam; N1-Acetyl-tabtoxinine-beta-lactam; Sulfazecin; MM 42842; 3alpha-Hydroxy-3-aminoacylmonobactamic acid

[Related pathways]
* Alanine, aspartate and glutamate metabolism; Glycine, serine and threonine metabolism; Lysine biosynthesis; Phenylalanine, tyrosine and tryptophan biosynthesis
